Organism: Paenirhizobium naphthalenivorans. Proteins placed by automatic annotation (unreviewed entries).

Member: phosphatidylglycerol--prolipoprotein diacylglyceryl transferase (EC 2.5.1.145). Genes: lgt (RNA01_08480, A0A512HEN1)
  L-cysteinyl-[prolipoprotein] + a 1,2-diacyl-sn-glycero-3-phospho-(1'-sn-glycerol) = an S-1,2-diacyl-sn-glyceryl-L-cysteinyl-[prolipoprotein] + sn-glycerol 1-phosphate + H(+) [RHEA:56712]

Pathway: lipoprotein biosynthesis (diacylglyceryl transfer) (protein modification) in Paenirhizobium naphthalenivorans.
